Organism: Lupinus albus
Source: MapMan bin assignment (PLAZA 5.0)

Genes assigned to this bin (2):
- Lalb_Chr07g0183031
- Lalb_Chr08g0230901

MapMan bin: Coenzyme metabolism > iron-sulfur cluster assembly machinery > plastidial SUF system > assembly phase > SUF-SE sulfur transfer complex > cysteine desulfurase activator component SUF-E2/3
Identifier: 7.11.1.1.2.3
Parent bin: Coenzyme metabolism > iron-sulfur cluster assembly machinery > plastidial SUF system > assembly phase > SUF-SE sulfur transfer complex
